# Glycerophospholipid metabolism - Xanthobacter dioxanivorans
KEGG pathway xdi00564
Organism: Xanthobacter dioxanivorans (Prokaryotes > Bacteria > Alphaproteobacteria > Xanthobacter)
The steps and any description are KEGG's general ones. This genome's genes are matched to them by orthology.
Class: Metabolism > Lipid metabolism

[Phosphatidylcholine (PC) biosynthesis, PE => PC (module M00091, complete in this genome)]
(1) Phosphatidylethanolamine => Phosphatidyl-N-methylethanolamine. S-Adenosyl-L-methionine + Phosphatidylethanolamine <=> S-Adenosyl-L-homocysteine + Phosphatidyl-N-methylethanolamine (R02056, EC 2.1.1.17). Catalysed by phosphatidylethanolamine/phosphatidyl-N-methylethanolamine N-methyltransferase: EZH22_06320, EZH22_06445.
(2) Phosphatidyl-N-methylethanolamine => Phosphatidyl-N-dimethylethanolamine. S-Adenosyl-L-methionine + Phosphatidyl-N-methylethanolamine <=> S-Adenosyl-L-homocysteine + Phosphatidyl-N-dimethylethanolamine (R03424, EC 2.1.1.71). Catalysed by phosphatidylethanolamine/phosphatidyl-N-methylethanolamine N-methyltransferase: EZH22_06320, EZH22_06445.
(3) Phosphatidyl-N-dimethylethanolamine => Phosphatidylcholine. S-Adenosyl-L-methionine + Phosphatidyl-N-dimethylethanolamine <=> S-Adenosyl-L-homocysteine + Phosphatidylcholine (R01320, EC 2.1.1.71). Catalysed by phosphatidylethanolamine/phosphatidyl-N-methylethanolamine N-methyltransferase: EZH22_06320, EZH22_06445.

[Phosphatidylethanolamine (PE) biosynthesis, PA => PS => PE (module M00093, partly present)]
(1) Phosphatidate => CDP-diacylglycerol. CTP + Phosphatidate <=> Diphosphate + CDP-diacylglycerol (R01799, EC 2.7.7.41). Catalysed by phosphatidate cytidylyltransferase: EZH22_18585.
(2) CDP-diacylglycerol => Phosphatidylserine. Reaction R01800. No gene is listed for this step.
(3) Phosphatidylserine => Phosphatidylethanolamine. Phosphatidylserine <=> Phosphatidylethanolamine + CO2 (R02055, EC 4.1.1.65). Catalysed by phosphatidylserine decarboxylase: EZH22_18215.

[Further reactions]
- sn-Glycerol 3-phosphate <=> Glycerone phosphate. sn-Glycerol 3-phosphate + NAD+ <=> Glycerone phosphate + NADH + H+ (R00842, EC 1.1.1.94). Catalysed by glycerol-3-phosphate dehydrogenase (NAD(P)+): EZH22_26770.
- 1-Acyl-sn-glycerol 3-phosphate => Phosphatidate. Phosphatidate + CoA <=> 1-Acyl-sn-glycerol 3-phosphate + Acyl-CoA (R02241, EC 2.3.1.51). Catalysed by 1-acyl-sn-glycerol-3-phosphate acyltransferase: EZH22_08335.
- sn-Glycerol 3-phosphate <=> Glycerone phosphate. sn-Glycerol 3-phosphate + NADP+ <=> Glycerone phosphate + NADPH + H+ (R00844, EC 1.1.1.94). Catalysed by glycerol-3-phosphate dehydrogenase (NAD(P)+): EZH22_26770.
- sn-Glycerol 3-phosphate => 1-Acyl-sn-glycerol 3-phosphate. Acyl phosphate + sn-Glycerol 3-phosphate <=> 1-Acyl-sn-glycerol 3-phosphate + Orthophosphate (R12241, EC 2.3.1.275). Catalysed by acyl phosphate:glycerol-3-phosphate acyltransferase: plsY (EZH22_18975).
- Ethanolamine <=> Acetaldehyde. Ethanolamine <=> Acetaldehyde + Ammonia (R00749, EC 4.3.1.7). Catalysed by ethanolamine ammonia-lyase large subunit: EZH22_23530; ethanolamine ammonia-lyase small subunit: eutC (EZH22_23535).
- CDP-diacylglycerol => Phosphatidylglycerophosphate. CDP-diacylglycerol + sn-Glycerol 3-phosphate <=> CMP + Phosphatidylglycerophosphate (R01801, EC 2.7.8.5). Catalysed by CDP-diacylglycerol---glycerol-3-phosphate 3-phosphatidyltransferase: pgsA (EZH22_03360).
- CDP-diacylglycerol + Phosphatidylglycerol => Cardiolipin. Phosphatidylglycerol + CDP-diacylglycerol <=> Cardiolipin + CMP (R02030, EC 2.7.8.41). Catalysed by cardiolipin synthase (CMP-forming): EZH22_16790.

[Other genes on the map]
- EZH22_10910: alpha/beta hydrolase [K01048; EC 3.1.1.5]

[Modules complete in this genome]
- Phosphatidylcholine (PC) biosynthesis, PE => PC (M00091)
